Organism: Mus musculus
Source: Rat Genome Database disease ontology annotations
Further genes annotated only to more specific terms: 5697
Evidence codes: ISO sequence orthology

Genes annotated directly (1):
- Bap1 (Brca1 associated protein 1): ISO from CTD PMID:21874003

Disease: Nevi and Melanomas
A collective term for the various types of nevi and melanomas.
Identifier: DOID:9005825
Parent terms: is a Neoplasms by Histologic Type
Child terms with annotated genes: melanoma (5682); Nevus (66)
